Organism: Methylacidimicrobium cyclopophantes. Proteins placed by automatic annotation (unreviewed entries).

Sub-pathway: dimethylallyl diphosphate from (2E)-4-hydroxy-3-methylbutenyl diphosphate
Step 1 of 1: 4-hydroxy-3-methylbut-2-enyl diphosphate reductase (EC 1.17.7.4). Genes: ispH (MAMC_00646, A0A5E6MB52)
  dimethylallyl diphosphate + 2 oxidized [2Fe-2S]-[ferredoxin] + H2O = (2E)-4-hydroxy-3-methylbut-2-enyl diphosphate + 2 reduced [2Fe-2S]-[ferredoxin] + 2 H(+) [RHEA:24825]
  isopentenyl diphosphate + 2 oxidized [2Fe-2S]-[ferredoxin] + H2O = (2E)-4-hydroxy-3-methylbut-2-enyl diphosphate + 2 reduced [2Fe-2S]-[ferredoxin] + 2 H(+) [RHEA:24488]

Pathway: dimethylallyl diphosphate biosynthesis (isoprenoid biosynthesis) in Methylacidimicrobium cyclopophantes.
